AGORA2 Parabacteroides distasonis ERR2230146: Pyrimidine catabolism
Organism: Parabacteroides distasonis ERR2230146
11 reactions and 7 genes.
Reactions are grouped by the subsystem they have in other AGORA2 strains.

- dCMP + H2O + H+ ⇌ dUMP + Ammonium in the cytoplasm. DCMP Deaminase (EC 3.5.4.12), encoded by ERR2230146.contigs.RAST.CDS.2420.
- dUMP + H2O → Deoxyuridine + phosphate in the cytoplasm. 5-Nucleotidase (dUMP) (EC 3.1.3.5, 3.1.3.89), encoded by ERR2230146.contigs.RAST.CDS.1305 or ERR2230146.contigs.RAST.CDS.299 or ERR2230146.contigs.RAST.CDS.3699.
- 5,6-dihydrouracil + NADP+ ⇌ H+ + NADPH + uracil in the cytoplasm. Dihydrouracil Dehydrogenase (NADP) (EC 1.3.1.2), encoded by ERR2230146.contigs.RAST.CDS.2758.
- 5,6-dihydrothymine + NADP+ ⇌ H+ + NADPH + Thymine in the cytoplasm. Dihydrothymin Dehydrogenase (NADP) (EC 1.3.1.2), encoded by ERR2230146.contigs.RAST.CDS.2758.
- dUTP + H2O → dUMP + H+ + Diphosphate in the cytoplasm. DUTP Diphosphatase (EC 3.6.1.-, 3.6.1.23, 3.6.1.9), encoded by ERR2230146.contigs.RAST.CDS.3144.
- H2O + UMP → phosphate + Uridine in the cytoplasm. 5-Nucleotidase (UMP) (EC 3.1.3.5), encoded by ERR2230146.contigs.RAST.CDS.1305 or ERR2230146.contigs.RAST.CDS.299.
- dCMP + H2O → Deoxycytidine + phosphate in the cytoplasm. 5-Nucleotidase (dCMP) (EC 3.1.3.5, 3.1.3.89), encoded by ERR2230146.contigs.RAST.CDS.1305 or ERR2230146.contigs.RAST.CDS.299.
- Deoxycytidine + H2O + H+ → Deoxyuridine + Ammonium in the cytoplasm. Deoxycytidine Deaminase (EC 3.5.4.5), encoded by ERR2230146.contigs.RAST.CDS.4011.
- CMP + H2O → Cytidine + phosphate in the cytoplasm. 5-Nucleotidase (CMP) (EC 3.1.3.5, 3.1.3.91), encoded by ERR2230146.contigs.RAST.CDS.1305 or ERR2230146.contigs.RAST.CDS.299.
- Cytidine + H2O + H+ → Ammonium + Uridine in the cytoplasm. Cytidine Deaminase (EC 3.5.4.5), encoded by ERR2230146.contigs.RAST.CDS.4011.
- dTMP + H2O → phosphate + Thymidine in the cytoplasm. 5-Nucleotidase (dTMP) (EC 3.1.3.35, 3.1.3.5, 3.1.3.89), encoded by ERR2230146.contigs.RAST.CDS.1305 or ERR2230146.contigs.RAST.CDS.299.